# Monobactam biosynthesis - Aggregatibacter segnis
KEGG pathway aseg00261
Organism: Aggregatibacter segnis (Prokaryotes > Bacteria > other Gammaproteobacteria > Aggregatibacter)
Projected from a reference pathway through KEGG orthologs, so not all of it need apply to this organism.
Class: Metabolism > Biosynthesis of other secondary metabolites

Monobactams are beta-lactam antibiotics containing a monocyclic beta-lactam nucleus, which is structurally different from penicillin and cephalosporin core structures with another fused ring. This diagram shows biosynthesis of nocardicin A, a naturally occurring monobactam, via the pentapeptide formed by condensation of L-4-hydroxyphenylglycine (L-pHPG), L-arginine and L-serine. Other naturally occurring monobactams are also shown but the biosynthetic pathway is not yet fully characterized. Sulfazecin and other 3-aminomonobactamic acid derivatives are derived from serine or threonine, and tabtoxinine-beta-lactam is a phytotoxin. Aztreonam, a synthetic monobactam originally isolated as SQ 26,180 from Chromobacterium violaceum, is the first clinically used monobactam.

## Reactions
L-Aspartate => 4-Phospho-L-aspartate. ATP + L-Aspartate <=> ADP + 4-Phospho-L-aspartate (R00480, EC 2.7.2.4). Catalysed by aspartate kinase: lysC (NCTC10977_01918); bifunctional aspartokinase / homoserine dehydrogenase 1: thrA (NCTC10977_00916).
Pyruvate + L-Aspartate 4-semialdehyde => (2S,4S)-4-Hydroxy-2,3,4,5-tetrahydrodipicolinate. L-Aspartate 4-semialdehyde + Pyruvate <=> (2S,4S)-4-Hydroxy-2,3,4,5-tetrahydrodipicolinate + H2O (R10147, EC 4.3.3.7). Catalysed by 4-hydroxy-tetrahydrodipicolinate synthase: dapA (NCTC10977_00919).
(2S,4S)-4-Hydroxy-2,3,4,5-tetrahydrodipicolinate => 2,3,4,5-Tetrahydrodipicolinate. 2,3,4,5-Tetrahydrodipicolinate + NAD+ + H2O <=> (2S,4S)-4-Hydroxy-2,3,4,5-tetrahydrodipicolinate + NADH + H+ (R04198, EC 1.17.1.8). Catalysed by 4-hydroxy-tetrahydrodipicolinate reductase: dapB (NCTC10977_01536).
(2S,4S)-4-Hydroxy-2,3,4,5-tetrahydrodipicolinate => 2,3,4,5-Tetrahydrodipicolinate. 2,3,4,5-Tetrahydrodipicolinate + NADP+ + H2O <=> (2S,4S)-4-Hydroxy-2,3,4,5-tetrahydrodipicolinate + NADPH + H+ (R04199, EC 1.17.1.8). Catalysed by 4-hydroxy-tetrahydrodipicolinate reductase: dapB.

## Other genes on the map
asd (NCTC10977_00267): Aspartate-semialdehyde dehydrogenase [K00133; EC 1.2.1.11]
